Organism: Aequorivita soesokkakensis. Proteins placed by automatic annotation (unreviewed entries).

Sub-pathway: L-tryptophan from chorismate
Step 2 of 5: anthranilate phosphoribosyltransferase (EC 2.4.2.18). Genes: trpD (A7A78_03435, A0A1A9LEB8)
  N-(5-phospho-beta-D-ribosyl)anthranilate + diphosphate = 5-phospho-alpha-D-ribose 1-diphosphate + anthranilate [RHEA:11768]
Step 3 of 5: phosphoribosylanthranilate isomerase (EC 5.3.1.24). Genes: trpF (A7A78_03425, A0A1A9LEJ5)
  N-(5-phospho-beta-D-ribosyl)anthranilate = 1-(2-carboxyphenylamino)-1-deoxy-D-ribulose 5-phosphate [RHEA:21540]
Step 4 of 5: indole-3-glycerol-phosphate synthase (EC 4.1.1.48). Genes: trpC (A7A78_03430, A0A1A9LFR3)
  1-(2-carboxyphenylamino)-1-deoxy-D-ribulose 5-phosphate + H(+) = (1S,2R)-1-C-(indol-3-yl)glycerol 3-phosphate + CO2 + H2O [RHEA:23476]
Step 5 of 5: tryptophan synthase (EC 4.2.1.20). Genes: trpA (A7A78_03410, A0A1A9LDU4), trpB (A7A78_03420, A0A1A9LFN5)
  (1S,2R)-1-C-(indol-3-yl)glycerol 3-phosphate + L-serine = D-glyceraldehyde 3-phosphate + L-tryptophan + H2O [RHEA:10532]

Pathway: L-tryptophan biosynthesis (amino-acid biosynthesis) in Aequorivita soesokkakensis.
